RNA biosynthesis > DNA-dependent RNA polymerase complexes > RNA polymerase III complex > component *(NRPC7)
Solanum tuberosum, MapMan bin assignment (Mercator4 v7, UniTato)

Identifier: 14.1.3.6
Parent bin: RNA biosynthesis > DNA-dependent RNA polymerase complexes > RNA polymerase III complex

Genes assigned to this bin (1):
- Soltu.DM.07G001350
